Exchange and demand reactions in Staphylococcus roterodami
Subsystem of 2699836.3 (emmamglass/ProbioticsAndWomensHealth), a genome-scale metabolic model of Staphylococcus roterodami. It holds 51 reactions.

Boundary reactions, extracellular, both ways: Fe2+; Nicotinamide; L-Proline; L-Methionine; BIOT; Trithionate; Deoxycytidine; K+; L-Cysteine; Deoxyguanosine; L-Tryptophan; Pyridoxol; L-Leucine; Na+; L-Tyrosine; Mg; Co2+; Ca2+; Phosphate; Deoxyadenosine; Folate; Citrulline; PAN; Thiamin; L-Phenylalanine; Oxaloacetate; Riboflavin; Mn2+; L-Valine; Nitrate; Cl-; Thyminose; Citrate; H+; H2O; Nitrite; Menaquinol 8; L-Alanine; L-Arginine; L-Asparagine; L-Aspartate; L-Glutamine; L-Glutamate; Glycine; L-Histidine; L-Isoleucine; L-Lysine; L-Serine; L-Threonine; D-Glucose.
Boundary reactions, cytosol, leaves the system: Biomass.